Polycyclic aromatic hydrocarbon degradation - Bradyrhizobium canariense
KEGG pathway bcan00624
Organism: Bradyrhizobium canariense (Prokaryotes > Bacteria > Alphaproteobacteria > Bradyrhizobium)
Derived from the reference map by orthology, which does not show that the pathway is active here.
Class: Metabolism > Xenobiotics biodegradation and metabolism

[Reactions]
  Phthalate => cis-4,5-Dihydroxycyclohexa-1(6),2-diene-1,2-dicarboxylate. Phthalate + Oxygen + NADH + H+ <=> cis-4,5-Dihydroxycyclohexa-1(6),2-diene-1,2-dicarboxylate + NAD+ (R03630, EC 1.14.12.7). Catalysed by phthalate 4,5-dioxygenase: BcanWSM471_36140.
  3,4-Dihydroxybenzoate => 3-Carboxy-cis,cis-muconate. 3,4-Dihydroxybenzoate + Oxygen <=> 3-Carboxy-cis,cis-muconate (R01631, EC 1.13.11.3). Catalysed by protocatechuate 3,4-dioxygenase, alpha subunit: pcaG (BcanWSM471_09810), pcaG (BcanWSM471_36190); protocatechuate 3,4-dioxygenase, beta subunit: pcaH (BcanWSM471_09805), pcaH (BcanWSM471_36195).
